Glycolysis in Microchloropsis gaditana

Class: Carbohydrate degradation. Proteins placed by automatic annotation (unreviewed entries).

Sub-pathway: D-glyceraldehyde 3-phosphate and glycerone phosphate from D-glucose
Step 2 of 4: glucose-6-phosphate isomerase (EC 5.3.1.9). Genes: pgi (Naga_100003g157, W7TVY6), IPS (Naga_100305g6, W7U929)
  alpha-D-glucose 6-phosphate = beta-D-fructose 6-phosphate [RHEA:11816]
Step 3 of 4: diphosphate--fructose-6-phosphate 1-phosphotransferase (EC 2.7.1.90). Genes: Naga_100138g9 (W7TMW0)
  beta-D-fructose 6-phosphate + diphosphate = beta-D-fructose 1,6-bisphosphate + phosphate + H(+) [RHEA:13613]
Step 3 of 4: 6-phosphofructokinase (EC 2.7.1.11). Genes: Naga_100268g2 (W7TH71)
  beta-D-fructose 6-phosphate + ATP = beta-D-fructose 1,6-bisphosphate + ADP + H(+) [RHEA:16109]
Step 4 of 4: fructose-bisphosphate aldolase (EC 4.1.2.13). Genes: FBA1 (Naga_100154g7, W7TFC8), FBA1 (Naga_100049g16, W7TG10), Naga_100119g3 (W7TQ47)
  beta-D-fructose 1,6-bisphosphate = D-glyceraldehyde 3-phosphate + dihydroxyacetone phosphate [RHEA:14729]

Sub-pathway: D-glyceraldehyde 3-phosphate from glycerone phosphate
Step 1 of 1: triose-phosphate isomerase (EC 5.3.1.1). Genes: Naga_103287g1 (W7T695), TPI (Naga_100001g84, W7TSZ2)
  D-glyceraldehyde 3-phosphate = dihydroxyacetone phosphate [RHEA:18585]

Sub-pathway: pyruvate from D-glyceraldehyde 3-phosphate
Step 1 of 5: glyceraldehyde-3-phosphate dehydrogenase (phosphorylating) (EC 1.2.1.12); glyceraldehyde-3-phosphate dehydrogenase (NAD(P)(+)) (phosphorylating) (EC 1.2.1.59). Genes: Naga_100081g17 (W7T2Q2), GapC1 (Naga_100081g16, W7T2R0), Naga_100001g58 (W7U208), Naga_100257g1 (W7U445)
  D-glyceraldehyde 3-phosphate + phosphate + NAD(+) = (2R)-3-phospho-glyceroyl phosphate + NADH + H(+) [RHEA:10300]
Step 2 of 5: phosphoglycerate kinase (EC 2.7.2.3). Genes: Naga_100410g3 (W7TJY6), Naga_100064g4 (W7TP37), Naga_100014g18 (W7TRI5)
  (2R)-3-phosphoglycerate + ATP = (2R)-3-phospho-glyceroyl phosphate + ADP [RHEA:14801]
Step 5 of 5: pyruvate kinase (EC 2.7.1.40). Genes: Naga_100197g3 (W7TLB7), PYK (Naga_100072g23, W7TRP2), Naga_100035g36 (W7TUU8), PYK (Naga_100200g7, W7TV27)
  pyruvate + ATP = phosphoenolpyruvate + ADP + H(+) [RHEA:18157]

Not placed at a step:
Other members. Genes: TPI (Naga_100011g1, W7T671), Naga_100009g67 (W7TR29), Naga_100022g39 (W7TUA2)
